Organism: Spirodela polyrhiza
Source: PlantRegMap
Method: promoter scan with the factor's binding motif, no further support

Genes with the motif in their promoter (630):
Spipo0G0003000, Spipo0G0003200, Spipo0G0004600, Spipo0G0020700, Spipo0G0021800, Spipo0G0029900, Spipo0G0030300, Spipo0G0046000, Spipo0G0046100, Spipo0G0059400, Spipo0G0063800, Spipo0G0068500, Spipo0G0070600, Spipo0G0070800, Spipo0G0074700, Spipo0G0078200, Spipo0G0078300, Spipo0G0079000, Spipo0G0081500, Spipo0G0082500, Spipo0G0082700, Spipo0G0085800, Spipo0G0087500, Spipo0G0092200, Spipo0G0097200,
Spipo0G0104700, Spipo0G0106100, Spipo0G0107600, Spipo0G0115600, Spipo0G0116300, Spipo0G0117500, Spipo0G0117700, Spipo0G0122800, Spipo0G0124300, Spipo0G0129900, Spipo0G0142300, Spipo0G0149000, Spipo0G0157200, Spipo0G0162200, Spipo0G0170300, Spipo0G0173700, Spipo0G0174900, Spipo0G0179200, Spipo0G0181200, Spipo0G0181400, Spipo0G0184600, Spipo10G0001500, Spipo10G0007400, Spipo10G0009300, Spipo10G0013400,
Spipo10G0017900, Spipo10G0020500, Spipo10G0025300, Spipo10G0025800, Spipo10G0029400, Spipo10G0030800, Spipo10G0030900, Spipo10G0031300, Spipo10G0031400, Spipo10G0045600, Spipo10G0048100, Spipo10G0049200, Spipo10G0051400, Spipo10G0053600, Spipo10G0056900, Spipo11G0007000, Spipo11G0043200, Spipo11G0043500, Spipo11G0043700, Spipo11G0048800, Spipo11G0054600, Spipo12G0009700, Spipo12G0012900, Spipo12G0015800, Spipo12G0022800,
Spipo12G0023700, Spipo12G0024600, Spipo12G0024700, Spipo12G0031700, Spipo12G0032700, Spipo12G0037100, Spipo12G0037200, Spipo12G0046400, Spipo12G0046900, Spipo12G0049800, Spipo12G0049900, Spipo12G0050200, Spipo12G0051000, Spipo12G0055700, Spipo12G0056800, Spipo12G0060600, Spipo12G0060800, Spipo12G0061900, Spipo12G0063600, Spipo12G0065500, Spipo13G0005000, Spipo13G0005200, Spipo13G0009300, Spipo13G0012200, Spipo13G0014200,
Spipo13G0014300, Spipo13G0015100, Spipo13G0017700, Spipo13G0020200, Spipo13G0020600, Spipo13G0021400, Spipo13G0021600, Spipo13G0027000, Spipo13G0029400, Spipo13G0029900, Spipo13G0034300, Spipo13G0037300, Spipo13G0041300, Spipo13G0049700, Spipo13G0050800, Spipo13G0055900, Spipo14G0004200, Spipo14G0012800, Spipo14G0013900, Spipo14G0015500, Spipo14G0016300, Spipo14G0018500, Spipo14G0018600, Spipo14G0020300, Spipo14G0021800,
Spipo14G0025300, Spipo14G0032700, Spipo14G0035300, Spipo14G0039900, Spipo14G0042700, Spipo14G0044800, Spipo14G0045100, Spipo14G0045200, Spipo14G0045300, Spipo14G0045400, Spipo14G0045700, Spipo14G0048200, Spipo14G0048700, Spipo14G0051000, Spipo14G0054200, Spipo14G0055100, Spipo14G0055300, Spipo14G0055400, Spipo14G0059700, Spipo15G0000400, Spipo15G0001400, Spipo15G0001800, Spipo15G0001900, Spipo15G0005900, Spipo15G0006400,
Spipo15G0017900, Spipo15G0018800, Spipo15G0019600, Spipo15G0020000, Spipo15G0025100, Spipo15G0028400, Spipo15G0031900, Spipo15G0033600, Spipo15G0034500, Spipo15G0041100, Spipo15G0042800, Spipo15G0044500, Spipo16G0000100, Spipo16G0000800, Spipo16G0003300, Spipo16G0006100, Spipo16G0011200, Spipo16G0011300, Spipo16G0014000, Spipo16G0014400, Spipo16G0016800, Spipo16G0020600, Spipo16G0022300, Spipo16G0028600, Spipo16G0028700,
Spipo16G0030300, Spipo16G0030400, Spipo16G0031800, Spipo16G0033900, Spipo16G0034400, Spipo16G0036800, Spipo16G0036900, Spipo16G0044100, Spipo16G0046000, Spipo16G0046400, Spipo17G0003900, Spipo17G0008500, Spipo17G0011100, Spipo17G0012500, Spipo17G0015200, Spipo17G0016900, Spipo17G0017000, Spipo17G0026300, Spipo17G0027900, Spipo17G0029600, Spipo17G0031000, Spipo17G0036400, Spipo17G0037600, Spipo17G0040200, Spipo17G0041700,
Spipo17G0041800, Spipo17G0044200, Spipo17G0046700, Spipo17G0046800, Spipo17G0047200, Spipo18G0004800, Spipo18G0005900, Spipo18G0006200, Spipo18G0010400, Spipo18G0011900, Spipo18G0012200, Spipo18G0019600, Spipo18G0023200, Spipo18G0024200, Spipo18G0029400, Spipo19G0011500, Spipo19G0011700, Spipo19G0013500, Spipo19G0020400, Spipo19G0020500, Spipo19G0020700, Spipo19G0021600, Spipo19G0021700, Spipo19G0022000, Spipo19G0023400,
Spipo19G0024400, Spipo19G0030400, Spipo19G0032100, Spipo19G0033300, Spipo1G0002300, Spipo1G0002400, Spipo1G0004500, Spipo1G0004600, Spipo1G0004700, Spipo1G0005400, Spipo1G0010700, Spipo1G0017000, Spipo1G0018700, Spipo1G0019100, Spipo1G0034000, Spipo1G0037700, Spipo1G0052200, Spipo1G0052300, Spipo1G0055800, Spipo1G0060800, Spipo1G0061400, Spipo1G0066500, Spipo1G0066600, Spipo1G0073200, Spipo1G0076600,
Spipo1G0082900, Spipo1G0088600, Spipo1G0088700, Spipo1G0090200, Spipo1G0094200, Spipo1G0095700, Spipo1G0097800, Spipo1G0102700, Spipo1G0103900, Spipo1G0104800, Spipo1G0105100, Spipo1G0105400, Spipo1G0112000, Spipo1G0115100, Spipo1G0118600, Spipo1G0121100, Spipo1G0121600, Spipo1G0124800, Spipo1G0125800, Spipo20G0006300, Spipo20G0010300, Spipo20G0011000, Spipo20G0011500, Spipo20G0011900, Spipo20G0012600,
Spipo20G0013400, Spipo20G0021200, Spipo20G0021600, Spipo20G0021800, Spipo20G0023300, Spipo20G0025400, Spipo20G0025500, Spipo20G0027700, Spipo20G0027800, Spipo20G0028000, Spipo20G0031100, Spipo20G0031400, Spipo20G0032100, Spipo20G0033200, Spipo20G0034300, Spipo20G0036600, Spipo21G0003300, Spipo21G0004400, Spipo21G0004500, Spipo21G0005000, Spipo21G0009000, Spipo21G0010500, Spipo21G0017100, Spipo21G0023900, Spipo21G0028700,
Spipo21G0030900, Spipo21G0033700, Spipo22G0020200, Spipo22G0021200, Spipo22G0022000, Spipo22G0023500, Spipo22G0026900, Spipo22G0027800, Spipo22G0029300, Spipo22G0032300, Spipo22G0032400, Spipo22G0033800, Spipo22G0035100, Spipo22G0035700, Spipo22G0035800, Spipo22G0038200, Spipo22G0039200, Spipo23G0015500, Spipo23G0018200, Spipo23G0018900, Spipo23G0021300, Spipo23G0024500, Spipo23G0028900, Spipo23G0031100, Spipo23G0037900,
Spipo23G0038600, Spipo23G0042900, Spipo24G0001800, Spipo24G0008500, Spipo24G0015000, Spipo24G0015600, Spipo24G0017600, Spipo24G0022600, Spipo24G0029900, Spipo24G0030000, Spipo25G0000800, Spipo25G0001700, Spipo25G0002100, Spipo26G0004100, Spipo26G0008700, Spipo26G0016300, Spipo26G0016700, Spipo26G0017200, Spipo27G0000200, Spipo27G0001800, Spipo27G0015200, Spipo27G0018600, Spipo28G0002200, Spipo28G0004700, Spipo28G0006300,
Spipo28G0010100, Spipo28G0011300, Spipo28G0012500, Spipo28G0014300, Spipo28G0016700, Spipo28G0019600, Spipo28G0023000, Spipo29G0002000, Spipo29G0007000, Spipo29G0007100, Spipo29G0007200, Spipo29G0007700, Spipo29G0009500, Spipo29G0009700, Spipo29G0010500, Spipo29G0012200, Spipo29G0012600, Spipo29G0015900, Spipo29G0016900, Spipo29G0017500, Spipo29G0017800, Spipo29G0018300, Spipo29G0018400, Spipo29G0021000, Spipo29G0023000,
Spipo29G0024200, Spipo29G0026600, Spipo29G0026700, Spipo29G0027600, Spipo2G0005800, Spipo2G0010100, Spipo2G0011500, Spipo2G0013300, Spipo2G0015700, Spipo2G0022000, Spipo2G0022900, Spipo2G0023000, Spipo2G0025100, Spipo2G0027500, Spipo2G0028100, Spipo2G0030800, Spipo2G0033300, Spipo2G0038500, Spipo2G0042000, Spipo2G0042200, Spipo2G0044900, Spipo2G0046300, Spipo2G0049200, Spipo2G0049500, Spipo2G0051900,
Spipo2G0060600, Spipo2G0065500, Spipo2G0067300, Spipo2G0072900, Spipo2G0077400, Spipo2G0092900, Spipo2G0095600, Spipo2G0100300, Spipo2G0100400, Spipo2G0103300, Spipo2G0107800, Spipo2G0112100, Spipo2G0120900, Spipo2G0121300, Spipo30G0000500, Spipo30G0001100, Spipo30G0002300, Spipo30G0005100, Spipo30G0006600, Spipo30G0007200, Spipo30G0011300, Spipo30G0012000, Spipo30G0012600, Spipo30G0015500, Spipo31G0000200,
Spipo31G0002300, Spipo31G0008400, Spipo31G0008700, Spipo31G0009500, Spipo31G0013300, Spipo32G0000200, Spipo32G0005900, Spipo32G0007000, Spipo32G0008200, Spipo32G0012200, Spipo3G0005000, Spipo3G0005400, Spipo3G0008200, Spipo3G0011000, Spipo3G0013400, Spipo3G0017600, Spipo3G0022900, Spipo3G0026300, Spipo3G0028700, Spipo3G0031300, Spipo3G0035000, Spipo3G0037000, Spipo3G0041700, Spipo3G0043300, Spipo3G0044100,
Spipo3G0047000, Spipo3G0049100, Spipo3G0058000, Spipo3G0058400, Spipo3G0066300, Spipo3G0069900, Spipo3G0070300, Spipo3G0073000, Spipo3G0076500, Spipo3G0079500, Spipo3G0080100, Spipo3G0080500, Spipo3G0081000, Spipo3G0091300, Spipo3G0099300, Spipo3G0099600, Spipo3G0106100, Spipo3G0108300, Spipo3G0110800, Spipo3G0112100, Spipo4G0000400, Spipo4G0001300, Spipo4G0002200, Spipo4G0004300, Spipo4G0005900,
Spipo4G0013100, Spipo4G0014400, Spipo4G0018800, Spipo4G0026100, Spipo4G0030300, Spipo4G0031800, Spipo4G0037200, Spipo4G0041800, Spipo4G0048900, Spipo4G0050500, Spipo4G0051700, Spipo4G0056600, Spipo4G0058300, Spipo4G0058700, Spipo4G0063700, Spipo4G0074000, Spipo4G0077700, Spipo4G0080300, Spipo4G0082500, Spipo4G0084400, Spipo4G0085500, Spipo4G0092900, Spipo4G0093200, Spipo4G0093700, Spipo4G0100200,
Spipo4G0107700, Spipo4G0108800, Spipo4G0109700, Spipo4G0112500, Spipo4G0114700, Spipo4G0116100, Spipo4G0116200, Spipo4G0116400, Spipo5G0002700, Spipo5G0005400, Spipo5G0008300, Spipo5G0009300, Spipo5G0013800, Spipo5G0016100, Spipo5G0016200, Spipo5G0018500, Spipo5G0024100, Spipo5G0029200, Spipo5G0032500, Spipo5G0038200, Spipo5G0038400, Spipo5G0039800, Spipo5G0041100, Spipo5G0045200, Spipo5G0046200,
Spipo5G0046300, Spipo5G0051000, Spipo5G0051300, Spipo5G0052800, Spipo5G0056300, Spipo5G0057500, Spipo5G0064200, Spipo5G0067100, Spipo5G0068300, Spipo5G0068900, Spipo5G0070900, Spipo5G0071500, Spipo5G0073200, Spipo5G0074300, Spipo6G0012600, Spipo6G0017000, Spipo6G0019400, Spipo6G0025400, Spipo6G0032100, Spipo6G0033600, Spipo6G0034300, Spipo6G0042400, Spipo6G0042600, Spipo6G0042900, Spipo6G0049700,
Spipo6G0054100, Spipo6G0057300, Spipo6G0059800, Spipo6G0062200, Spipo6G0065600, Spipo6G0067900, Spipo6G0068000, Spipo6G0069000, Spipo7G0003700, Spipo7G0006000, Spipo7G0006100, Spipo7G0006400, Spipo7G0009100, Spipo7G0010300, Spipo7G0010700, Spipo7G0017000, Spipo7G0017300, Spipo7G0026000, Spipo7G0028600, Spipo7G0033100, Spipo7G0033400, Spipo7G0033500, Spipo7G0038500, Spipo7G0046700, Spipo7G0048500,
Spipo7G0050000, Spipo7G0052500, Spipo7G0060200, Spipo7G0067100, Spipo7G0068800, Spipo8G0003900, Spipo8G0005500, Spipo8G0009000, Spipo8G0012900, Spipo8G0019900, Spipo8G0024400, Spipo8G0026800, Spipo8G0027600, Spipo8G0027700, Spipo8G0031600, Spipo8G0034600, Spipo8G0036400, Spipo8G0039000, Spipo8G0043800, Spipo8G0045100, Spipo8G0046000, Spipo8G0049000, Spipo8G0050500, Spipo8G0053400, Spipo8G0055100,
Spipo8G0059800, Spipo8G0064500, Spipo8G0066500, Spipo8G0067000, Spipo8G0069800, Spipo9G0000300, Spipo9G0003100, Spipo9G0010500, Spipo9G0012300, Spipo9G0019100, Spipo9G0019600, Spipo9G0025300, Spipo9G0027400, Spipo9G0039400, Spipo9G0041000, Spipo9G0048400, Spipo9G0048500, Spipo9G0049800, Spipo9G0050500, Spipo9G0051200, Spipo9G0051300, Spipo9G0052700, Spipo9G0054100, Spipo9G0055200, Spipo9G0057100,
Spipo9G0059900, Spipo9G0060700, Spipo9G0062500, Spipo9G0067300, Spipo9G0069100

Regulon: Spipo7G0034500 targets
